# Ribosome biogenesis in eukaryotes - Cucurbita moschata (crookneck pumpkin)
KEGG pathway cmos03008
Organism: Cucurbita moschata (crookneck pumpkin) (Eukaryotes > Plants > Eudicots > Cucumber family)
Derived from the reference map by orthology, which does not show that the pathway is active here.
Class: Genetic Information Processing > Translation

[Genes]
  111437649: uncharacterized protein LOC111437649 [K01164; EC 3.1.26.5]
  111438645: Eukaryotic 18S ribosomal RNA [K01979]
  111439961: Eukaryotic 18S ribosomal RNA [K01979]
  111440140: Eukaryotic 18S ribosomal RNA [K01979]
  111440516: Eukaryotic 18S ribosomal RNA [K01979]
  111440620: Eukaryotic 18S ribosomal RNA [K01979]
  111437987: 5S ribosomal RNA [K01981]
  111430431: Eukaryotic 28S ribosomal RNA [K01982]
  111440628: Eukaryotic 28S ribosomal RNA [K01982]
  111454776: Eukaryotic 28S ribosomal RNA [K01982]
  111460291: putative casein kinase II subunit beta-4 [K03115]
  111438386: probable ribonuclease P/MRP protein subunit POP5 [K03537; EC 3.1.26.5]
  111441684: ribonuclease P protein subunit p29 [K03538; EC 3.1.26.5]
  111448768: uncharacterized protein LOC111448768 [K03539; EC 3.1.26.5]
  111450984: uncharacterized protein LOC111450984 isoform X1 [K03539; EC 3.1.26.5]
  111457183: RIO kinase 1 [K07178; EC 2.7.11.1]
  111439342: GTP-binding nuclear protein Ran-3-like [K07936]
  111439353: GTP-binding nuclear protein Ran-3 [K07936]
  111454572: GTP-binding nuclear protein Ran-3-like [K07936]
  111461562: GTP-binding nuclear protein Ran-3-like [K07936]
  111461563: GTP-binding nuclear protein Ran-3-like [K07936]
  111461564: GTP-binding nuclear protein Ran-3-like [K07936]
  111462434: GTP-binding nuclear protein Ran-3-like [K07936]
  111454248: RNA 3'-terminal phosphate cyclase-like protein [K11108]
  111432388: putative H\/ACA ribonucleoprotein complex subunit 1-like protein 1 [K11128]
  111453623: putative H\/ACA ribonucleoprotein complex subunit 1-like protein 1 [K11128]
  111431634: H\/ACA ribonucleoprotein complex subunit 2-like protein [K11129]
  111457314: H\/ACA ribonucleoprotein complex subunit 2-like protein [K11129]
  111437463: H\/ACA ribonucleoprotein complex subunit 3-like protein [K11130]
  111464097: H\/ACA ribonucleoprotein complex subunit 3-like protein [K11130]
  111441884: H\/ACA ribonucleoprotein complex subunit 4-like [K11131; EC 5.4.99.-]
  111446978: H\/ACA ribonucleoprotein complex subunit 4-like [K11131; EC 5.4.99.-]
  111435654: RNA-binding protein NOB1-like [K11883]
  111459243: RNA-binding protein NOB1-like [K11883]
  111454256: 5'-3' exoribonuclease 3-like [K12619; EC 3.1.13.-]
  111433008: NHP2-like protein 1 [K12845]
  111444377: NHP2-like protein 1 [K12845]
  111450370: NHP2-like protein 1 [K12845]
  111461690: NHP2-like protein 1 [K12845]
  111459134: oligoribonuclease [K13288; EC 3.1.-.-]
  111430482: protein EXPORTIN 1A-like [K14290]
  111447823: protein EXPORTIN 1A [K14290]
  111441293: Plant small nucleolar RNA U3 [K14483]
  111463368: N-acetyltransferase 10 [K14521; EC 2.3.1.-]
  111439893: ribosome assembly protein 1 [K14536; EC 3.6.5.-]
  111445557: nuclear GTP-binding protein [K14537]
  111439493: large subunit GTPase 1 [K14539; EC 3.6.1.-]
  111453502: U3 small nucleolar RNA-associated protein 22 [K14544]
  111447572: ribosomal RNA-processing protein 7 [K14545]
  111464569: WD repeat-containing protein 43 isoform X1 [K14546]
  111456074: U3 small nucleolar RNA-associated protein 15 [K14549]
  111447932: U3 small nucleolar RNA-associated protein 10 [K14550]
  111429718: NET1-associated nuclear protein 1 (U3 small nucleolar RNA-associated protein 17) [K14552]
  111436253: U3 small nucleolar RNA-associated protein 21 [K14554]
  111448362: U3 small nucleolar RNA-associated protein 13 [K14555]
  111433863: U3 small nucleolar RNA-associated protein 6 [K14557]
  111452195: periodic tryptophan protein 2 [K14558]
  111429723: U3 small nucleolar ribonucleoprotein protein MPP10 [K14559]
  111457412: U3 small nucleolar ribonucleoprotein protein IMP3 [K14560]
  111445227: U3 small nucleolar ribonucleoprotein protein IMP4 [K14561]
  111430753: probable mediator of RNA polymerase II transcription subunit 36b [K14563; EC 2.1.1.-]
  111444004: probable nucleolar protein 5-2 [K14565]
  111442132: U3 small nucleolar RNA-associated protein 24 [K14566]
  111460921: U3 small nucleolar RNA-associated protein 14 [K14567]
  111442430: rRNA small subunit pseudouridine methyltransferase Nep1 [K14568; EC 2.1.1.260]
  111456078: midasin [K14572]
  111455599: nucleolar protein 4 [K14573]
  111442780: ribosome maturation protein SDO1 [K14574]
  111448278: adenylate kinase isoenzyme 6 homolog isoform X1 [K18532; EC 2.7.4.3]
  111451671: adenylate kinase isoenzyme 6 homolog [K18532; EC 2.7.4.3]
